Glycolysis in Leptospira weilii serovar Ranarum str. ICFT

Class: Carbohydrate degradation. Proteins placed by automatic annotation (unreviewed entries).

Sub-pathway: D-glyceraldehyde 3-phosphate and glycerone phosphate from D-glucose
Step 2 of 4: glucose-6-phosphate isomerase (EC 5.3.1.9). Genes: pgi (LEP1GSC060_2452, N1WGZ0)
  alpha-D-glucose 6-phosphate = beta-D-fructose 6-phosphate [RHEA:11816]
Step 3 of 4: 6-phosphofructokinase (EC 2.7.1.11); diphosphate--fructose-6-phosphate 1-phosphotransferase (EC 2.7.1.90). Genes: pfkA (LEP1GSC060_3705, N1WJV4)
  beta-D-fructose 6-phosphate + ATP = beta-D-fructose 1,6-bisphosphate + ADP + H(+) [RHEA:16109]
  beta-D-fructose 6-phosphate + diphosphate = beta-D-fructose 1,6-bisphosphate + phosphate + H(+) [RHEA:13613]

Sub-pathway: D-glyceraldehyde 3-phosphate from glycerone phosphate
Step 1 of 1: triose-phosphate isomerase (EC 5.3.1.1). Genes: tpiA (LEP1GSC060_1471, N1WKA6)
  D-glyceraldehyde 3-phosphate = dihydroxyacetone phosphate [RHEA:18585]

Sub-pathway: pyruvate from D-glyceraldehyde 3-phosphate
Step 2 of 5: phosphoglycerate kinase (EC 2.7.2.3). Genes: pgk (LEP1GSC060_1468, N1WG27)
  (2R)-3-phosphoglycerate + ATP = (2R)-3-phospho-glyceroyl phosphate + ADP [RHEA:14801]
Step 3 of 5: phosphoglycerate mutase (2,3-diphosphoglycerate-dependent) (EC 5.4.2.11); phosphoglycerate mutase (2,3-diphosphoglycerate-independent) (EC 5.4.2.12). Genes: gpmI (LEP1GSC060_3334, N1W9D3)
  (2R)-2-phosphoglycerate = (2R)-3-phosphoglycerate [RHEA:15901]
Step 4 of 5: phosphopyruvate hydratase (EC 4.2.1.11). Genes: eno (LEP1GSC060_1358, N1WM23)
  (2R)-2-phosphoglycerate = phosphoenolpyruvate + H2O [RHEA:10164]
Step 5 of 5: pyruvate kinase (EC 2.7.1.40). Genes: pyk_2 (LEP1GSC060_3860, N1WEF1), pyk_1 (LEP1GSC060_0841, N1WNU3)
  pyruvate + ATP = phosphoenolpyruvate + ADP + H(+) [RHEA:18157]
